Glycerolipid metabolism - Acinetobacter wuhouensis
KEGG pathway awu00561
Organism: Acinetobacter wuhouensis (Prokaryotes > Bacteria > other Gammaproteobacteria > Acinetobacter)
The steps and any description are KEGG's general ones. This genome's genes are matched to them by orthology.
Class: Metabolism > Lipid metabolism

Acylglycerol degradation (module M00098, partly present)
1) Triacylglycerol => 1,2-Diacyl-sn-glycerol. Triacylglycerol + H2O <=> 1,2-Diacyl-sn-glycerol + Fatty acid (R02250, EC 3.1.1.3). Catalysed by triacylglycerol lipase: BEN71_02375, BEN71_02380, BEN71_02385.
2) 1,2-Diacyl-sn-glycerol => 1-Acylglycerol. 1,2-Diacyl-sn-glycerol + H2O <=> 1-Acylglycerol + Fatty acid (R02687, EC 3.1.1.3). Catalysed by triacylglycerol lipase: BEN71_02375, BEN71_02380, BEN71_02385.
3) 1-Acylglycerol => Glycerol. Reaction R01351. No gene is listed for this step.

Further reactions
  sn-Glycerol 3-phosphate => 1-Acyl-sn-glycerol 3-phosphate. sn-Glycerol 3-phosphate + Acyl-CoA <=> 1-Acyl-sn-glycerol 3-phosphate + CoA (R00851, EC 2.3.1.15). Catalysed by glycerol-3-phosphate O-acyltransferase: plsB (BEN71_10675), plsB (BEN71_16705).
  1,2-Diacyl-sn-glycerol => Triacylglycerol. Triacylglycerol + CoA <=> 1,2-Diacyl-sn-glycerol + Acyl-CoA (R02251, EC 2.3.1.20). Catalysed by wax synthase / diacylglycerol O-acyltransferase: BEN71_05165.
  Glycerol => sn-Glycerol 3-phosphate. ATP + Glycerol <=> ADP + sn-Glycerol 3-phosphate (R00847, EC 2.7.1.30). Catalysed by glycerol kinase: glpK (BEN71_14180).
  1,2-Diacyl-sn-glycerol => Phosphatidate. ATP + 1,2-Diacyl-sn-glycerol <=> ADP + Phosphatidate (R02240, EC 2.7.1.107). Catalysed by diacylglycerol kinase (ATP): BEN71_05535.
  D-Glycerate => 2-Phospho-D-glycerate. D-Glycerate + ATP <=> 2-Phospho-D-glycerate + ADP (R08572, EC 2.7.1.165). Catalysed by glycerate 2-kinase: BEN71_03030.
